MapMan bin: Photosynthesis > photophosphorylation > photosystem I > assembly and maintenance
Species: Brachypodium distachyon
Database: MapMan bin assignment (PLAZA 5.0)
Identifier: 1.1.4.3
Parent bin: Photosynthesis > photophosphorylation > photosystem I
Child terms with annotated genes: Photosynthesis > photophosphorylation > photosystem I > assembly and maintenance > assembly factor (HCF101) (1); Photosynthesis > photophosphorylation > photosystem I > assembly and maintenance > assembly factor (PPD1) (1); Photosynthesis > photophosphorylation > photosystem I > assembly and maintenance > assembly factor (YCF3) (2); Photosynthesis > photophosphorylation > photosystem I > assembly and maintenance > assembly factor (YCF4) (2); Photosynthesis > photophosphorylation > photosystem I > assembly and maintenance > assembly factor (PYG7) (1); Photosynthesis > photophosphorylation > photosystem I > assembly and maintenance > assembly factor (Y3IP1) (1); Photosynthesis > photophosphorylation > photosystem I > assembly and maintenance > assembly factor (PSA2) (1); Photosynthesis > photophosphorylation > photosystem I > assembly and maintenance > assembly factor (PSA3) (1)

Photosynthesis > photophosphorylation > photosystem I > assembly and maintenance > assembly factor (HCF101) (1):
LOC100827268

Photosynthesis > photophosphorylation > photosystem I > assembly and maintenance > assembly factor (PPD1) (1):
- LOC100835059 (psbP domain-containing protein 1, chloroplastic)

Photosynthesis > photophosphorylation > photosystem I > assembly and maintenance > assembly factor (YCF3) (2):
Bradi2g13109, Bradi1g39232

Photosynthesis > photophosphorylation > photosystem I > assembly and maintenance > assembly factor (YCF4) (2):
Bradi1g39208, Bradi2g13083

Photosynthesis > photophosphorylation > photosystem I > assembly and maintenance > assembly factor (PYG7) (1):
LOC100827086

Photosynthesis > photophosphorylation > photosystem I > assembly and maintenance > assembly factor (Y3IP1) (1):
LOC100835197

Photosynthesis > photophosphorylation > photosystem I > assembly and maintenance > assembly factor (PSA2) (1):
LOC100825738

Photosynthesis > photophosphorylation > photosystem I > assembly and maintenance > assembly factor (PSA3) (1):
LOC100820900
